One subsystem of AGORA2 Aeromicrobium massiliense JC14, a genome-scale metabolic model of Aeromicrobium massiliense JC14, version 2.01: 4 reactions and 4 genes.

1. Adenine Phosphoribosyltransferase, EC 2.4.2.7, 2.4.2.8
   Adenine + 5-Phospho-alpha-D-ribose 1-diphosphate => AMP + Diphosphate  (cytosol)
   Genes: HGAM_RS16020

2. Guanine Phosphoribosyltransferase, EC 2.4.2.22, 2.4.2.7, 2.4.2.8
   Guanine + 5-Phospho-alpha-D-ribose 1-diphosphate => GMP + Diphosphate  (cytosol)
   Genes: HGAM_RS02240

3. Hypoxanthine Phosphoribosyltransferase (Hypoxanthine), EC 2.4.2.8
   Hypoxanthine + 5-Phospho-alpha-D-ribose 1-diphosphate => IMP + Diphosphate  (cytosol)
   Genes: HGAM_RS02240

4. uracil phosphoribosyltransferase, EC 2.4.2.9
   5-Phospho-alpha-D-ribose 1-diphosphate + uracil => Diphosphate + UMP  (cytosol)
   Genes: (HGAM_RS02410 or HGAM_RS16135) and HGAM_RS16135

Subsystem: Nucleotide salvage pathway